MapMan bin: Cell wall organisation > cutin and suberin > cuticular lipid formation > alkane-forming pathway > CER1-CER3 alkane-forming complex > aldehyde decarbonylase component CER1
Species: Marchantia polymorpha
Database: MapMan bin assignment (MapMan store resource 538)
Identifier: 21.9.1.7.1.1
Parent bin: Cell wall organisation > cutin and suberin > cuticular lipid formation > alkane-forming pathway > CER1-CER3 alkane-forming complex

Genes assigned to this bin (2):
- mapoly0039s0086
- mapoly0019s0170
